# Cell cycle organisation > cytokinesis > cell-plate formation > SNARE cell-plate vesicle fusion complex > Qc-SNARE component SYP71

Organism: Zea mays
Source: MapMan bin assignment (PLAZA 5.0)

Genes assigned to this bin (2):
- Zm00001eb310600
- LOC100283631 (uncharacterized LOC100283631)

Identifier: 13.4.2.3.3
Parent bin: Cell cycle organisation > cytokinesis > cell-plate formation > SNARE cell-plate vesicle fusion complex
